Organism: Homo sapiens
Evidence: text mining, prediction, high-throughput screens or automatic expansion of pathway diagrams; not curated as such by hand

Text-mined or predicted regulation:
- Transcription factors without a cited paper, each regulates transcription of [this gene product]: EGR1, FOS [PAZAR, DoRothEA confidence D]

Target: SSX6P
Identifier: Q7RTT6
Protein name: Putative protein SSX6